Bacterial chemotaxis - Flavobacterium sp. GSB-24
KEGG pathway flf02030
Organism: Flavobacterium sp. GSB-24 (Prokaryotes > Bacteria > Bacteroidota > Flavobacterium)
Projected from a reference pathway through KEGG orthologs, so not all of it need apply to this organism.
Only part of this genome's gene assignments is listed here.
Class: Cellular Processes > Cell motility

Genes
* cheB2 (FLGSB24_27360): two-component system, chemotaxis family, protein-glutamate methylesterase/glutaminase [K03412; EC 3.1.1.61, 3.5.1.44]
